Protein lipoylation via endogenous pathway in Venturia effusa

Class: Protein modification. Proteins placed by automatic annotation (unreviewed entries).

Sub-pathway: protein N(6)-(lipoyl)lysine from octanoyl-[acyl-carrier-protein]
Step 2 of 2: lipoyl synthase (EC 2.8.1.8). Genes: FKW77_005870 (A0A517KWG7)
  [[Fe-S] cluster scaffold protein carrying a second [4Fe-4S](2+) cluster] + N(6)-octanoyl-L-lysyl-[protein] + 2 oxidized [2Fe-2S]-[ferredoxin] + 2 S-adenosyl-L-methionine + 4 H(+) = [[Fe-S] cluster scaffold protein] + N(6)-[(R)-dihydrolipoyl]-L-lysyl-[protein] + 4 Fe(3+) + 2 hydrogen sulfide + 2 5'-deoxyadenosine + 2 L-methionine + 2 reduced [2Fe-2S]-[ferredoxin] [RHEA:16585]

Not placed at a step:
Other members. Genes: FKW77_010655 (A0A517KY34)
